Sulfur relay system in Saccharomyces cerevisiae S288C
Subsystem of ecMitoYeast_batch (mitoYeast-GEM), a genome-scale metabolic model of Saccharomyces cerevisiae S288C. It holds 3 reactions and 3 genes.

reaction | equation | compartment | EC | gene rule | PMID
arm_r_0552: hydrogen peroxide reductase (thioredoxin) (arm) | hydrogen peroxide + TRX1 → pmet_r_0552 | peroxisome | - | (TRX2 and AHP1) or (TRX1 and AHP1) | -
r_0552No1: hydrogen peroxide reductase (thioredoxin) (No1) | 2.9026e-07 holo_prot_P22803 [cytoplasm] + 2.9026e-07 holo_prot_P38013 [cytoplasm] + pmet_r_0552 [peroxisome] → 2 H2O [peroxisome] + TRX1 disulphide [peroxisome] | several | - | TRX2 and AHP1 | -
r_0552No2: hydrogen peroxide reductase (thioredoxin) (No2) | 2.9026e-07 holo_prot_P38013 [cytoplasm] + 2.9026e-07 holo prot P22217 [mitochondrial intermembrane space] + pmet_r_0552 [peroxisome] → 2 H2O [peroxisome] + TRX1 disulphide [peroxisome] | several | - | TRX1 and AHP1 | -

Genes: TRX2, AHP1, TRX1